UMP biosynthesis via salvage pathway in Drechmeria coniospora

Class: Pyrimidine metabolism. Proteins placed by automatic annotation (unreviewed entries).

Sub-pathway: UMP from uridine
Step 1 of 1: uridine/cytidine kinase (EC 2.7.1.48). Genes: DCS_03126 (A0A151GY17)
  uridine + ATP = UMP + ADP + H(+) [RHEA:16825]
  cytidine + ATP = CMP + ADP + H(+) [RHEA:24674]
